Organism: Utricularia gibba
Source: MapMan bin assignment (PLAZA 5.0)

Genes assigned to this bin (1):
- unitig_744.g24264

MapMan bin: Protein homeostasis > ubiquitin-proteasome system > membrane-associated protein degradation > CDC48-NPL4-UFD1 chaperone complex > component UFD1
Identifier: 19.2.4.1.2
Parent bin: Protein homeostasis > ubiquitin-proteasome system > membrane-associated protein degradation > CDC48-NPL4-UFD1 chaperone complex
